Organism: Arcobacter nitrofigilis DSM 7299, genome GCF_000092245.1 (Campylobacterota); 3 of 4 orthologous groups of one pathway present.

- SerA, Phosphoglycerate dehydrogenase (COG0111; EC 1.1.1.95): ARNIT_RS02445 (WP_013134297.1, 527 aa), ARNIT_RS05985 (WP_013135000.1, 320 aa)
- SerB, Phosphoserine phosphatase (COG0560; EC 3.1.3.3): ARNIT_RS14360 (WP_013136651.1, 206 aa)
- GlyA, Glycine/serine hydroxymethyltransferase (COG0112; EC 2.1.2.1): ARNIT_RS04650 (WP_013134735.1, 420 aa)
Not found in this genome: SerC (COG1932)

Pathway or system: Serine biosynthesis.
